One subsystem of Gut microbiome atlas model msp_0471, a genome-scale metabolic model of unclassified Clostridiales 6 (metagenomic species pangenome msp_0471): 3 reactions.
The model file names no subsystems; reactions are grouped by the subsystem or pathway that their identifiers have in BiGG, VMH, KEGG or MetaCyc, so a group may be only a fragment of its pathway.

1. myo-Inositol 1-phosphate phosphahydrolase, EC 3.1.3.25
   H2O + Inositol 1-phosphate → Phosphate + H+ + L-Inositol  (cytosol)

2. myo-Inositol 4-phosphate phosphahydrolase, EC 3.1.3.25
   H2O + Inositol 4-phosphate → Phosphate + H+ + L-Inositol  (cytosol)

3. 2,4,6/3,5-Pentahydroxycyclohexanone hydro-lyase, EC 4.2.1.44
   2-Inosose → H2O + DKDI  (cytosol)

Subsystem: Inositol phosphate metabolism